Organism: Asparagus officinalis
Source: MapMan bin assignment (PLAZA 5.0)

Genes assigned to this bin (6):
evm.TU.AsparagusV1_02.2225.V1.1, evm.TU.AsparagusV1_04.3116.V1.1, evm.TU.AsparagusV1_04.3494.V1.1, evm.TU.AsparagusV1_07.1207.V1.1, evm.TU.AsparagusV1_08.3253.V1.1, evm.TU.AsparagusV1_10.1019.V1.1

MapMan bin: Carbohydrate metabolism > sucrose metabolism > degradation > invertase activities > alkaline sucrose-specific invertase (CIN)
Identifier: 3.1.4.1.3
Parent bin: Carbohydrate metabolism > sucrose metabolism > degradation > invertase activities
